Organism: Weeksella virosa DSM 16922. Proteins placed by automatic annotation (unreviewed entries).

Sub-pathway: 1-deoxy-D-xylulose 5-phosphate from D-glyceraldehyde 3-phosphate and pyruvate
Step 1 of 1: 1-deoxy-D-xylulose-5-phosphate synthase (EC 2.2.1.7). Genes: dxs (Weevi_1281, F0NXJ5)
  D-glyceraldehyde 3-phosphate + pyruvate + H(+) = 1-deoxy-D-xylulose 5-phosphate + CO2 [RHEA:12605]

Pathway: 1-deoxy-D-xylulose 5-phosphate biosynthesis (metabolic intermediate biosynthesis) in Weeksella virosa DSM 16922.
